Organism: Amborella trichopoda
Source: MapMan bin assignment (PLAZA 5.0)

Genes assigned to this bin (4):
ATR0626G014, ATR0626G361, ATR0753G134, ATR1136G064

MapMan bin: Cell wall organisation > hemicellulose > xylan > biosynthesis > glucuronosyltransferase activities > glucuronosyltransferase (GUX)
Identifier: 21.2.2.1.2.1
Parent bin: Cell wall organisation > hemicellulose > xylan > biosynthesis > glucuronosyltransferase activities
